MapMan bin: Amino acid metabolism > degradation > aromatic amino acid
Species: Populus trichocarpa
Database: MapMan bin assignment (PLAZA 5.0)
Identifier: 4.2.8
Parent bin: Amino acid metabolism > degradation
Child terms with annotated genes: Amino acid metabolism > degradation > aromatic amino acid > aromatic-amino-acid aminotransferase (1); Amino acid metabolism > degradation > aromatic amino acid > aromatic amino acid decarboxylase (5); Amino acid metabolism > degradation > aromatic amino acid > tyrosine (11)

Amino acid metabolism > degradation > aromatic amino acid > aromatic-amino-acid aminotransferase (1):
- LOC7490978 (aromatic aminotransferase ISS1)

Amino acid metabolism > degradation > aromatic amino acid > aromatic amino acid decarboxylase (5):
- LOC7459533 (phenylacetaldehyde synthase)
- LOC18104108 (tyrosine decarboxylase 1)
- LOC7466062 (tyrosine decarboxylase 1)
- LOC7490797 (tyrosine decarboxylase)
- LOC7489641 (tyrosine decarboxylase 1)

Amino acid metabolism > degradation > aromatic amino acid > tyrosine (11):
LOC18098397, LOC18106787, LOC18106789, LOC18106790, LOC18106791, LOC18109115, LOC7459961, LOC7463664, LOC7464860, LOC7485142, Potri.017G014100
